A KEGG organism pathway
Organism: Metapseudomonas lalkuanensis (Prokaryotes > Bacteria > other Gammaproteobacteria > Metapseudomonas)
Derived from the reference map by orthology, which does not show that the pathway is active here.

[Reaction sequence 1]
Step 1: L-Aspartate => 4-Phospho-L-aspartate. ATP + L-Aspartate <=> ADP + 4-Phospho-L-aspartate (R00480, EC 2.7.2.4). Catalysed by aspartate kinase: FXN65_20650.
Step 2: 4-Phospho-L-aspartate => L-Aspartate 4-semialdehyde. L-Aspartate 4-semialdehyde + Orthophosphate + NADP+ <=> 4-Phospho-L-aspartate + NADPH + H+ (R02291, EC 1.2.1.11). Catalysed by aspartate-semialdehyde dehydrogenase: asd (FXN65_09315).
Step 3: L-Aspartate 4-semialdehyde => (2S,4S)-4-Hydroxy-2,3,4,5-tetrahydrodipicolinate. L-Aspartate 4-semialdehyde + Pyruvate <=> (2S,4S)-4-Hydroxy-2,3,4,5-tetrahydrodipicolinate + H2O (R10147, EC 4.3.3.7). Catalysed by 4-hydroxy-tetrahydrodipicolinate synthase: dapA (FXN65_19460), FXN65_21330.
Step 4: (2S,4S)-4-Hydroxy-2,3,4,5-tetrahydrodipicolinate => 2,3,4,5-Tetrahydrodipicolinate. 2,3,4,5-Tetrahydrodipicolinate + NAD+ + H2O <=> (2S,4S)-4-Hydroxy-2,3,4,5-tetrahydrodipicolinate + NADH + H+ (R04198, EC 1.17.1.8). Catalysed by 4-hydroxy-tetrahydrodipicolinate reductase: dapB (FXN65_23820). Alternatively: 2,3,4,5-Tetrahydrodipicolinate + NADP+ + H2O <=> (2S,4S)-4-Hydroxy-2,3,4,5-tetrahydrodipicolinate + NADPH + H+ (R04199, EC 1.17.1.8). Catalysed by 4-hydroxy-tetrahydrodipicolinate reductase: dapB.
Step 5: 2,3,4,5-Tetrahydrodipicolinate => N-Succinyl-2-L-amino-6-oxoheptanedioate. Succinyl-CoA + 2,3,4,5-Tetrahydrodipicolinate + H2O <=> CoA + N-Succinyl-2-L-amino-6-oxoheptanedioate (R04365, EC 2.3.1.117). Catalysed by 2,3,4,5-tetrahydropyridine-2,6-dicarboxylate N-succinyltransferase: dapD (FXN65_21975).
Step 6: N-Succinyl-2-L-amino-6-oxoheptanedioate <=> N-Succinyl-LL-2,6-diaminoheptanedioate. N-Succinyl-LL-2,6-diaminoheptanedioate + 2-Oxoglutarate <=> N-Succinyl-2-L-amino-6-oxoheptanedioate + L-Glutamate (R04475, EC 2.6.1.17). Catalysed by acetylornithine/N-succinyldiaminopimelate aminotransferase: FXN65_02345; N-succinyldiaminopimelate aminotransferase: dapC (FXN65_21960).
Step 7: N-Succinyl-LL-2,6-diaminoheptanedioate => LL-2,6-Diaminoheptanedioate. N-Succinyl-LL-2,6-diaminoheptanedioate + H2O <=> Succinate + LL-2,6-Diaminoheptanedioate (R02734, EC 3.5.1.18). Catalysed by succinyl-diaminopimelate desuccinylase: dapE (FXN65_22005).
Step 8: LL-2,6-Diaminoheptanedioate <=> meso-2,6-Diaminoheptanedioate (R02735, EC 5.1.1.7). Catalysed by diaminopimelate epimerase: dapF (FXN65_12885), dapF (FXN65_26995).
Step 9: meso-2,6-Diaminoheptanedioate => L-Lysine. meso-2,6-Diaminoheptanedioate <=> L-Lysine + CO2 (R00451, EC 4.1.1.20). Catalysed by diaminopimelate decarboxylase: lysA (FXN65_05860), lysA (FXN65_26990).

[Further reactions]
* Homoisocitrate <=> 2-Oxoadipate. Homoisocitrate + NAD+ <=> 2-Oxoadipate + CO2 + NADH + H+ (R01934, EC 1.1.1.87). Catalysed by homoisocitrate dehydrogenase: FXN65_23330.
* 2-Oxoadipate <=> L-2-Aminoadipate. L-2-Aminoadipate + 2-Oxoglutarate <=> 2-Oxoadipate + L-Glutamate (R01939, EC 2.6.1.39). Catalysed by 2-aminoadipate transaminase: FXN65_18370.
* meso-2,6-Diaminoheptanedioate => UDP-N-acetylmuramoyl-L-alanyl-gamma-D-glutamyl-meso-2,6-diaminopimelate. ATP + UDP-N-acetylmuramoyl-L-alanyl-D-glutamate + meso-2,6-Diaminoheptanedioate <=> ADP + Orthophosphate + UDP-N-acetylmuramoyl-L-alanyl-gamma-D-glutamyl-meso-2,6-diaminopimelate (R02788, EC 6.3.2.13). Catalysed by UDP-N-acetylmuramoyl-L-alanyl-D-glutamate--2,6-diaminopimelate ligase: FXN65_04990.
* UDP-N-acetylmuramoyl-L-alanyl-gamma-D-glutamyl-meso-2,6-diaminopimelate => UDP-N-acetylmuramoyl-L-alanyl-D-glutamyl-6-carboxy-L-lysyl-D-alanyl-D-alanine. ATP + UDP-N-acetylmuramoyl-L-alanyl-gamma-D-glutamyl-meso-2,6-diaminopimelate + D-Alanyl-D-alanine <=> ADP + Orthophosphate + UDP-N-acetylmuramoyl-L-alanyl-D-glutamyl-6-carboxy-L-lysyl-D-alanyl-D-alanine (R04617, EC 6.3.2.10). Catalysed by UDP-N-acetylmuramoyl-tripeptide--D-alanyl-D-alanine ligase: FXN65_04995.
* L-Homoserine <=> L-Aspartate 4-semialdehyde. L-Homoserine + NAD+ <=> L-Aspartate 4-semialdehyde + NADH + H+ (R01773, EC 1.1.1.3). Catalysed by homoserine dehydrogenase: FXN65_22335.
* L-Homoserine <=> L-Aspartate 4-semialdehyde. L-Homoserine + NADP+ <=> L-Aspartate 4-semialdehyde + NADPH + H+ (R01775, EC 1.1.1.3). Catalysed by homoserine dehydrogenase: FXN65_22335.

[Compounds on the reference map, across all species]
Acetyl-CoA; 2-Oxoglutarate; L-Lysine; L-Aspartate; L-Homoserine; 2-Oxoadipate; L-Aspartate 4-semialdehyde; N6-(L-1,3-Dicarboxypropyl)-L-lysine; LL-2,6-Diaminoheptanedioate; meso-2,6-Diaminoheptanedioate; L-2-Aminoadipate; (R)-2-Hydroxybutane-1,2,4-tricarboxylate; 4-Phospho-L-aspartate; L-2-Amino-6-oxoheptanedioate; 2,3,4,5-Tetrahydrodipicolinate; (Z)-But-1-ene-1,2,4-tricarboxylate; L-2-Aminoadipate 6-semialdehyde; N6-Acetyl-LL-2,6-diaminoheptanedioate; N-Succinyl-LL-2,6-diaminoheptanedioate; N-Succinyl-2-L-amino-6-oxoheptanedioate; UDP-N-acetylmuramoyl-L-alanyl-gamma-D-glutamyl-meso-2,6-diaminopimelate; UDP-N-acetylmuramoyl-L-alanyl-D-glutamyl-6-carboxy-L-lysyl-D-alanyl-D-alanine; alpha-Aminoadipoyl-S-acyl enzyme; N-Acetyl-L-2-amino-6-oxopimelate; L-2-Aminoadipate adenylate; Homoisocitrate; L-Pyrrolysine; LysW-gamma-L-alpha-aminoadipate; LysW-gamma-L-alpha-aminoadipyl 6-phosphate; LysW-gamma-L-alpha-aminoadipate 6-semialdehyde; LysW-gamma-L-lysine; (2S,4S)-4-Hydroxy-2,3,4,5-tetrahydrodipicolinate; (2R,3R)-3-Methylornithine; (2R,3R)-3-Methylornithinyl-N6-lysine; (2R,3R)-3-Methylglutamyl-5-semialdehyde-N6-lysine

Name of this pathway: Lysine biosynthesis - Metapseudomonas lalkuanensis
KEGG pathway plal00300
Class: Metabolism > Amino acid metabolism

[Modules complete in this genome]
* Lysine biosynthesis, succinyl-DAP pathway, aspartate => lysine (M00016)

[Related pathways]
* Glycolysis / Gluconeogenesis; Citrate cycle (TCA cycle); Alanine, aspartate and glutamate metabolism; Glycine, serine and threonine metabolism; Lysine degradation; Peptidoglycan biosynthesis; Pyruvate metabolism
